Pathway: Starch and sucrose metabolism - Methylobacterium terrae
KEGG pathway mtea00500
Organism: Methylobacterium terrae (Prokaryotes > Bacteria > Alphaproteobacteria > Methylobacterium)
Genes are placed on KEGG's reference pathway by orthology. The organism may not use every step.
Class: Metabolism > Carbohydrate metabolism

[Trehalose biosynthesis, D-glucose-1P => trehalose (module M00565, partly present)]
(1) D-Glucose 1-phosphate => ADP-glucose. Reaction R00948. No gene is listed for this step.
(2) ADP-glucose => Amylose. ADP-glucose + Amylose <=> ADP + Amylose (R02421, EC 2.4.1.21). Catalysed by starch synthase: DK419_05150.
(3) Amylose <=> Starch (R02110, EC 2.4.1.18). Catalysed by 1,4-alpha-glucan branching enzyme: DK419_00515.
(4) Starch => Maltodextrin. Starch + n H2O <=> (n+1) Maltodextrin (R11261, EC 3.2.1.68). Catalysed by isoamylase: glgX (DK419_01705), glgX (DK419_03270).
(5) Maltodextrin <=> 1-alpha-D-[(1->4)-alpha-D-Glucosyl](n-1)-alpha-D-glucopyranoside. Reaction R01824. No gene is listed for this step.
(6) 1-alpha-D-[(1->4)-alpha-D-Glucosyl](n-1)-alpha-D-glucopyranoside => alpha,alpha-Trehalose. 1-alpha-D-[(1->4)-alpha-D-Glucosyl](n-1)-alpha-D-glucopyranoside + H2O <=> alpha,alpha-Trehalose + Maltodextrin (R11256, EC 3.2.1.141). Catalysed by maltooligosyltrehalose trehalohydrolase: treZ (DK419_00535).

[Glycogen degradation, glycogen => glucose-6P (module M00855, partly present)]
(1) Starch => D-Glucose 1-phosphate. Starch + Orthophosphate <=> Amylose + D-Glucose 1-phosphate (R02111, EC 2.4.1.1). Catalysed by glycogen phosphorylase: DK419_05160; 4-alpha-glucanotransferase: DK419_00530.
(2) D-Glucose 1-phosphate <=> D-Glucose 6-phosphate (R08639, EC 5.4.2.2). Catalysed by phosphoglucomutase: DK419_00735.

[Further reactions]
  D-Glucose 1-phosphate => UDP-glucose. UTP + D-Glucose 1-phosphate <=> Diphosphate + UDP-glucose (R00289, EC 2.7.7.9). Catalysed by UTP--glucose-1-phosphate uridylyltransferase: galU (DK419_21420).
  D-Glucose => D-Glucose 6-phosphate. ATP + D-Glucose <=> ADP + D-Glucose 6-phosphate (R00299, EC 2.7.1.2). Catalysed by glucokinase: DK419_16905.
  D-Glucose 6-phosphate <=> D-Fructose 6-phosphate (R00771, EC 5.3.1.9). Catalysed by transaldolase / glucose-6-phosphate isomerase: tal (DK419_05665).
  UDP-glucose + D-Glucose 6-phosphate => alpha,alpha'-Trehalose 6-phosphate. UDP-glucose + alpha-D-Glucose 6-phosphate <=> UDP + alpha,alpha'-Trehalose 6-phosphate (R02737, EC 2.4.1.15). Catalysed by trehalose 6-phosphate synthase: DK419_27470.
  alpha,alpha'-Trehalose 6-phosphate => alpha,alpha-Trehalose. alpha,alpha'-Trehalose 6-phosphate + H2O <=> alpha,alpha-Trehalose + Orthophosphate (R02778, EC 3.1.3.12). Catalysed by trehalose 6-phosphate phosphatase: otsB (DK419_19265).
  alpha-Maltose 1-phosphate => Amylose. alpha-Maltose 1-phosphate + Amylose(n) <=> Orthophosphate + Amylose(n+2) (R09994, EC 2.4.99.16). Catalysed by starch synthase (maltosyl-transferring): DK419_00525.
  Cellulose => Cellodextrin. Cellulose + H2O <=> Cellulose + Cellodextrin (R11307, EC 3.2.1.4). Catalysed by endoglucanase: DK419_09230.
  Cellodextrin <=> Cellobiose (R11308, EC 3.2.1.4). Catalysed by endoglucanase: DK419_09230.
  Starch <=> Dextrin + Maltose (R02112, EC 3.2.1.1). Catalysed by maltose alpha-D-glucosyltransferase / alpha-amylase: treS (DK419_00520), DK419_19600.
  Maltose => D-Glucose. Maltose + H2O <=> 2 D-Glucose (R00028, EC 3.2.1.20). Catalysed by alpha-glucosidase: DK419_05155.
  Maltose <=> alpha,alpha-Trehalose (R01557, EC 5.4.99.16). Catalysed by maltose alpha-D-glucosyltransferase / alpha-amylase: treS, DK419_19600.
  Maltose => D-Glucose + Amylose. Amylose + n D-Glucose <=> n Maltose (R05196, EC 2.4.1.25). Catalysed by 4-alpha-glucanotransferase: DK419_00530.
  Maltodextrin => Maltose. Maltodextrin + H2O <=> Maltose (R11262, EC 3.2.1.1). Catalysed by maltose alpha-D-glucosyltransferase / alpha-amylase: treS, DK419_19600.
  Sucrose => D-Glucose + D-Fructose. Sucrose + H2O <=> D-Fructose + D-Glucose (R00801, EC 3.2.1.20). Catalysed by alpha-glucosidase: DK419_05155.
  D-Fructose => D-Fructose 6-phosphate. ATP + D-Fructose <=> ADP + D-Fructose 6-phosphate (R00760, EC 2.7.1.4). Catalysed by fructokinase: DK419_02515, DK419_05490.
  UDP-glucose => Cellulose. UDP-glucose + Cellulose <=> UDP + Cellulose (R02889, EC 2.4.1.12). Catalysed by cellulose synthase (UDP-forming): bcsA (DK419_00155), bcsA (DK419_27365).
